Acetyl-CoA biosynthesis in Sphingomonas adhaesiva

Class: Metabolic intermediate biosynthesis. Proteins placed by automatic annotation (unreviewed entries).

Sub-pathway: acetyl-CoA from acetate
Step 1 of 2: acetate kinase (EC 2.7.2.1). Genes: ackA (COA07_15770, A0A2A4I2F4), ackA (COA07_17235, A0A2A4I589)
  acetate + ATP = acetyl phosphate + ADP [RHEA:11352]
